# Protein biosynthesis > ribosome biogenesis > large ribosomal subunit (LSU) > LSU proteome > component RPP3

Organism: Tripterygium wilfordii
Source: MapMan bin assignment (PLAZA 5.0)

Genes assigned to this bin (3):
- TWI18G0069
- TWI38G1790
- TWI38G2070

Identifier: 17.1.2.1.48
Parent bin: Protein biosynthesis > ribosome biogenesis > large ribosomal subunit (LSU) > LSU proteome
